EMBL GEMs Thalassospira mesophila JCM 18969: PHAs Metabolism
Organism: Thalassospira mesophila JCM 18969
14 reactions and 1 gene.
The model file names no subsystems; reactions are grouped by the subsystem or pathway that their identifiers have in BiGG, VMH, KEGG or MetaCyc, so a group may be only a fragment of its pathway.

1. DPHAPC100
   Coenzyme A + C10:0-Medium-chain length Polyhydroxyalkanoate. => (R)-Hydroxydecanoyl-CoA + Medium-chain length Polyhydroxyalkanoate growing.  (cytosol)

2. PHAPC100
   (R)-Hydroxydecanoyl-CoA + Medium-chain length Polyhydroxyalkanoate growing. => Coenzyme A + C10:0-Medium-chain length Polyhydroxyalkanoate.  (cytosol)
   Genes: WP_085581577.1

3. PHAPC120
   (R)-3-Hydroxydodecanoyl-CoA + Medium-chain length Polyhydroxyalkanoate growing. => Coenzyme A + C12:0-Medium-chain length Polyhydroxyalkanoate.  (cytosol)
   Genes: WP_085581577.1

4. DPHAPC120
   Coenzyme A + C12:0-Medium-chain length Polyhydroxyalkanoate. => (R)-3-Hydroxydodecanoyl-CoA + Medium-chain length Polyhydroxyalkanoate growing.  (cytosol)

5. PHAPC121
   (R)-Hydroxydodecanoyl-5-en-CoA + Medium-chain length Polyhydroxyalkanoate growing. => Coenzyme A + C12:1-Medium-chain length Polyhydroxyalkanoate.  (cytosol)
   Genes: WP_085581577.1

6. DPHAPC121
   Coenzyme A + C12:1-Medium-chain length Polyhydroxyalkanoate. => (R)-Hydroxydodecanoyl-5-en-CoA + Medium-chain length Polyhydroxyalkanoate growing.  (cytosol)

7. PHAPC140
   (R)-3-hydroxytetradecanoyl-coa + Medium-chain length Polyhydroxyalkanoate growing. => Coenzyme A + C14:0-Medium-chain length Polyhydroxyalkanoate.  (cytosol)
   Genes: WP_085581577.1

8. DPHAPC140
   Coenzyme A + C14:0-Medium-chain length Polyhydroxyalkanoate. => (R)-3-hydroxytetradecanoyl-coa + Medium-chain length Polyhydroxyalkanoate growing.  (cytosol)

9. PHAPC141
   (R)-3-hydroxy-cis-myristol-7-eoyl-CoA + Medium-chain length Polyhydroxyalkanoate growing. => Coenzyme A + C14:1-Medium-chain length Polyhydroxyalkanoate.  (cytosol)
   Genes: WP_085581577.1

10. DPHAPC141
   Coenzyme A + C14:1-Medium-chain length Polyhydroxyalkanoate. => (R)-3-hydroxy-cis-myristol-7-eoyl-CoA + Medium-chain length Polyhydroxyalkanoate growing.  (cytosol)

11. PHAPC60
   (R)-Hydroxyhexanoyl-CoA + Medium-chain length Polyhydroxyalkanoate growing. => Coenzyme A + C6:0-Medium-chain length Polyhydroxyalkanoate  (cytosol)
   Genes: WP_085581577.1

12. DPHAPC60
   Coenzyme A + C6:0-Medium-chain length Polyhydroxyalkanoate => (R)-Hydroxyhexanoyl-CoA + Medium-chain length Polyhydroxyalkanoate growing.  (cytosol)

13. PHAPC80
   (R)-Hydroxyoctanoyl-CoA + Medium-chain length Polyhydroxyalkanoate growing. => Coenzyme A + C8:0-Medium-chain length Polyhydroxyalkanoate.  (cytosol)
   Genes: WP_085581577.1

14. DPHAPC80
   Coenzyme A + C8:0-Medium-chain length Polyhydroxyalkanoate. => (R)-Hydroxyoctanoyl-CoA + Medium-chain length Polyhydroxyalkanoate growing.  (cytosol)